Glycosaminoglycan biosynthesis - chondroitin sulfate / dermatan sulfate - Odobenus rosmarus divergens (Pacific walrus)
KEGG pathway oro00532
Organism: Odobenus rosmarus divergens (Pacific walrus) (Eukaryotes > Animals > Mammals > Carnivora)
Projected from a reference pathway through KEGG orthologs, so not all of it need apply to this organism.
Class: Metabolism > Glycan biosynthesis and metabolism

Glycosaminoglycans (GAGs) are linear polysaccharide chains consisting of repeating disaccharide units and form proteglycans by covalently attaching to their core proteins. Chondroitin sulfate (CS) is a glycosaminoglycan with the disaccharide unit of beta-D-galactosamine (GalNAc) and beta-D-glucuronic acid (GlcA), and often modified with ester-linked sulfate at certain positions. Dermatan sulfate (DS) is a modified form of CS, in which a portion of D-glucuronate residues is epimerized to L-iduronates (IdoA). CS and DS are linked to serine residues in core proteins via a linkage tetrasaccharide formed by the transfer of xylose and three more residues. The assembly process of CS is initiated by transferring GalNAc residue to the linkage tetrasaccharide. The polymerization is catalyzed by bifunctional enzymes (chondroitin synthases) possessing both beta 1,3 glucuronosyltransferase and beta 1,4 N-acetylgalactosaminyltransferase activities. Chondroitin polymerization also requires the action of the chondroitin polymerizing factor. There are various O-sulfation patterns in CS and DS, where 4-O sulfation and 6-O sulfation of GalNAc and 2-O-sulfation of the uronic acids (GlcA / IdoA) are mainly found.

Glycosaminoglycan biosynthesis, linkage tetrasaccharide (module M00057, complete in this genome):
1. [Protein]-L-serine => (Xyl)1 (Ser)1. UDP-D-xylose + [Protein]-L-serine <=> UDP + G00154 (R05925, EC 2.4.2.26). Catalysed by protein xylosyltransferase: XYLT2 (101368985), XYLT1 (101371971).
2. (Xyl)1 (Ser)1 => (Gal)1 (Xyl)1 (Ser)1. UDP-D-galactose + G00154 <=> UDP + G00155 (R05926, EC 2.4.1.133). Catalysed by xylosylprotein 4-beta-galactosyltransferase: B4GALT7 (101362992).
3. (Gal)1 (Xyl)1 (Ser)1 => (Gal)2 (Xyl)1 (Ser)1. UDP-D-galactose + G00155 <=> UDP + G00156 (R05927, EC 2.4.1.134). Catalysed by galactosylxylosylprotein 3-beta-galactosyltransferase: B3GALT6 (101364618).
4. (Gal)2 (Xyl)1 (Ser)1 => (Gal)2 (GlcA)1 (Xyl)1 (Ser)1. UDP-D-glucuronate + G00156 <=> UDP + G00157 (R05928, EC 2.4.1.135). Catalysed by galactosylgalactosylxylosylprotein 3-beta-glucuronosyltransferase 3: B3GAT3 (101373124).

Glycosaminoglycan biosynthesis, chondroitin sulfate backbone (module M00058, complete in this genome):
1. (Gal)2 (GlcA)1 (Xyl)1 (Ser)1 => (Gal)2 (GalNAc)1 (GlcA)1 (Xyl)1 (Ser)1. UDP-N-acetyl-D-galactosamine + G00157 <=> UDP + G00158 (R05929, EC 2.4.1.174). Catalysed by chondroitin sulfate N-acetylgalactosaminyltransferase 1/2: CSGALNACT2 (101369554), CSGALNACT1 (101377082).
2. (Gal)2 (GalNAc)1 (GlcA)1 (Xyl)1 (Ser)1 => (Gal)2 (GalNAc)1 (GlcA)2 (Xyl)1 (Ser)1. UDP-D-glucuronate + G00158 <=> UDP + G00159 (R05931, EC 2.4.1.226). Catalysed by chondroitin polymerizing factor: CHPF (101383392); chondroitin polymerizing factor 2: 101367866, CHPF2 (101386610); chondroitin sulfate synthase: CHSY1 (101380609), CHSY3 (101382953).
3. (Gal)2 (GalNAc)1 (GlcA)2 (Xyl)1 (Ser)1 => (Gal)2 (GalNAc)2 (GlcA)2 (Xyl)1 (Ser)1. UDP-N-acetyl-D-galactosamine + G00159 <=> UDP + G00160 (R05932, EC 2.4.1.175). Catalysed by chondroitin polymerizing factor: CHPF; chondroitin sulfate synthase: CHSY1, CHSY3.

Further reactions:
- Chondroitin <=> Dermatan (R04104, EC 5.1.3.19). Catalysed by chondroitin-glucuronate 5-epimerase: DSE (101362128), DSEL (101363897).

Other genes on the map:
- CHST11 (101381523): carbohydrate sulfotransferase 11 isoform X1 [K01017; EC 2.8.2.5]
- CHST3 (101370078): carbohydrate sulfotransferase 3 [K01020; EC 2.8.2.17]
- UST (101369139): dermatan/chondrotin sulfate uronyl 2-O-sulfotransferase UST [K03193; EC 2.8.2.-]
- CHST12 (101369477): carbohydrate sulfotransferase 12 [K04742; EC 2.8.2.5]
- CHST7 (101370980): carbohydrate sulfotransferase 7 [K04743; EC 2.8.2.17]
- CHST13 (101375725): carbohydrate sulfotransferase 13 [K07779; EC 2.8.2.5]
- CHST14 (101371480): carbohydrate sulfotransferase 14 [K08105; EC 2.8.2.35]
- CHST15 (101386186): carbohydrate sulfotransferase 15 [K08106; EC 2.8.2.33]

Modules complete in this genome:
- Glycosaminoglycan biosynthesis, linkage tetrasaccharide (M00057)
- Glycosaminoglycan biosynthesis, chondroitin sulfate backbone (M00058)
